One subsystem of 16bestgem Ascophyllum nodosum MALE, a genome-scale metabolic model of Ascophyllum nodosum: 9 reactions and 29 genes.

reaction | equation | compartment | EC | gene rule | PMID
5-Formyltetrahydrofolate cyclo-ligase (ADP-forming) | a (6S)-5-formyltetrahydrofolate + ATP → a 5,10-methenyltetrahydrofolate + ADP + phosphate | cytosol | - | (A_nodosum_M_contig1615_12_1) or (A_nodosum_M_contig52_16_1) | -
5,10-Methenyltetrahydrofolate 5-hydrolase(decyclizing) | a 5,10-methenyltetrahydrofolate + H2O ⇌ an N10-formyltetrahydrofolate + H+ | cytosol | - | (A_nodosum_M_contig260_41_2) or (A_nodosum_M_contig251_40_1) or (A_nodosum_M_contig181_24_1) or (A_nodosum_M_contig30_49_2) | -
5,10-methylenetetrahydrofolate:NADP+ oxidoreductase | a 5,10-methylenetetrahydrofolate + NADP+ ⇌ a 5,10-methenyltetrahydrofolate + NADPH | cytosol | - | (A_nodosum_M_contig260_41_2) or (A_nodosum_M_contig251_40_1) or (A_nodosum_M_contig30_49_2) or (A_nodosum_M_contig181_24_1) or (A_nodosum_M_contig268_24_1) or (A_nodosum_M_contig429_12_2) | -
5-Methyltetrahydrofolate:L-homocysteine S-methyltransferase | a 5-methyltetrahydrofolate + L-homocysteine → L-methionine + a tetrahydrofolate | cytosol | - | (A_nodosum_M_contig209_6_6) or (A_nodosum_M_contig1316_20_1) | -
Formate:tetrahydrofolate ligase (ADP-forming) | a tetrahydrofolate + ATP + formate → an N10-formyltetrahydrofolate + ADP + phosphate | cytosol | - | (A_nodosum_M_contig260_41_2) or (A_nodosum_M_contig251_40_1) or (A_nodosum_M_contig30_49_2) or (A_nodosum_M_contig181_24_1) | -
glycine synthase | glycine + a tetrahydrofolate + NAD+ ⇌ a 5,10-methylenetetrahydrofolate + ammonium + CO2 + NADH | cytosol | - | (A_nodosum_M_contig2172_14_1) or (A_nodosum_M_contig2172_17_1) or (A_nodosum_M_contig187_12_3) or (A_nodosum_M_contig154_3_1) | -
5,10-Methylenetetrahydrofolate:glycine hydroxymethyltransferase | L-serine + a tetrahydrofolate ⇌ glycine + a 5,10-methylenetetrahydrofolate + H2O | cytosol | - | (A_nodosum_M_contig743_7_1) or (A_nodosum_M_contig96_67_3) or (A_nodosum_M_contig2160_7_5) or (A_nodosum_M_contig6399_2_1) | -
5,10-Methylenetetrahydrofolate:dUMP C-methyltransferase | a 5,10-methylenetetrahydrofolate + dUMP → dTMP + a 7,8-dihydrofolate | cytosol | - | (A_nodosum_M_contig2279_5_1 and A_nodosum_M_contig2279_12_1) or (A_nodosum_M_contig52_14_2) or (A_nodosum_M_contig1765_13_1) or (A_nodosum_M_contig821_30_2) or (A_nodosum_M_contig330_19_4) or (A_nodosum_M_contig175_13_1) or (A_nodosum_M_contig94_65_1) | -
5,6,7,8-Tetrahydrofolate:NADP+ oxidoreductase | a 7,8-dihydrofolate + NADPH + H+ → a tetrahydrofolate + NADP+ | cytosol | - | (A_nodosum_M_contig52_14_2) or (A_nodosum_M_contig545_42_2) or (A_nodosum_M_contig1765_13_1) or (A_nodosum_M_contig94_65_1) or (A_nodosum_M_contig3742_7_1) or (A_nodosum_M_contig81_3_1) | -

Subsystem: folate transformations II